Organism: Hordeum vulgare
Source: MapMan bin assignment (PLAZA 5.0)

Genes assigned to this bin (2):
- Horvu_MOREX_6H01G381800
- Horvu_MOREX_7H01G419100

MapMan bin: Solute transport > carrier-mediated transport > APC superfamily > NCS-1 family > nucleobase cation transporter (PLUTO)
Identifier: 24.2.3.2.1
Parent bin: Solute transport > carrier-mediated transport > APC superfamily > NCS-1 family
